Galactose metabolism in Polaribacter filamentus

Class: Carbohydrate metabolism. Proteins placed by automatic annotation (unreviewed entries).

Member: UDP-glucose--hexose-1-phosphate uridylyltransferase (EC 2.7.7.12). Genes: BST83_13720 (A0A2S7L009)
  alpha-D-galactose 1-phosphate + UDP-alpha-D-glucose = alpha-D-glucose 1-phosphate + UDP-alpha-D-galactose [RHEA:13989]
Member: UDP-glucose 4-epimerase (EC 5.1.3.2). Genes: BST83_13955 (A0A2S7KZN0)
  UDP-alpha-D-glucose = UDP-alpha-D-galactose [RHEA:22168]
